# Protein biosynthesis > ribosome biogenesis > rRNA biosynthesis > RNA endonuclease (FCF1)

Organism: Spirodela polyrhiza
Source: MapMan bin assignment (MapMan store resource 545)

Genes assigned to this bin (1):
- spipo8g0044200

Identifier: 17.1.1.7
Parent bin: Protein biosynthesis > ribosome biogenesis > rRNA biosynthesis
